Oxidative Phosphorylation in Desulfurobacterium atlanticum DSM 15668
Subsystem of EMBL GEMs Desulfurobacterium atlanticum DSM 15668, a genome-scale metabolic model of Desulfurobacterium atlanticum DSM 15668. It holds 11 reactions and 4 genes.
The model file names no subsystems; reactions are grouped by the subsystem or pathway that their identifiers have in BiGG, VMH, KEGG or MetaCyc, so a group may be only a fragment of its pathway.

1. Calcium transport via ABC system (CA2abc), EC 3.6.3.8
   ATP [cytosol] + H2O [cytosol] + Calcium [extracellular space] → ADP [cytosol] + Calcium [cytosol] + H+ [cytosol] + Phosphate [cytosol]
   Genes: WP_089323266.1

2. Hydrogenase (ubiquinone-8: 2 protons) (HYD1)
   2 H+ [cytosol] + H2 [cytosol] + Ubiquinone-8 [cytosol] → Ubiquinol-8 [cytosol] + 2 H+ [extracellular space]
   Genes: WP_089322618.1 and WP_089322619.1

3. Hydrogenase (ubiquinone-8: 2 protons) (periplasm) (HYD1pp)
   2 H+ [cytosol] + H2 [cytosol] + Ubiquinone-8 [cytosol] → Ubiquinol-8 [cytosol] + 2 H+ [periplasm]
   Genes: WP_089322618.1 and WP_089322619.1

4. Hydrogenase (menaquinone8: 2 protons) (periplasm) (HYD2pp)
   2 H+ [cytosol] + H2 [cytosol] + Menaquinone 8 [cytosol] → Menaquinol 8 [cytosol] + 2 H+ [periplasm]
   Genes: WP_089322618.1 and WP_089322619.1

5. Thioredoxin reductase (NADPH) (TRDR), EC 1.8.1.9
   H+ + NADPH + Oxidized thioredoxin → NADP+ + Reduced thioredoxin  (cytosol)
   Genes: WP_089323580.1

6. CYO1a
   2 H+ [cytosol] + 2 Ferricytochrome c [cytosol] + Ubiquinol [cytosol] → 2 H+ [extracellular space] + 2 Ferrocytochrome c C42H53FeN8O6S2 [cytosol] + Ubiquinone [cytosol]

7. CYO1b
   0.5 O2 + 2 Ferrocytochrome c C42H53FeN8O6S2 → H2O + 2 Ferricytochrome c  (cytosol)

8. Dimethyl sulfoxide reductase (Demethylmenaquinol 8) (DMSOR2e)
   2-Demethylmenaquinol 8 [cytosol] + Dimethyl sulfoxide [extracellular space] → 2-Demethylmenaquinone 8 [cytosol] + Dimethyl sulfide [extracellular space] + H2O [extracellular space]

9. Hydrogenase (Demethylmenaquinone-8: 2 protons) (HYD3), EC 1.18.99.1
   2-Demethylmenaquinone 8 [cytosol] + 2 H+ [cytosol] + H2 [cytosol] → 2-Demethylmenaquinol 8 [cytosol] + 2 H+ [extracellular space]
   Genes: WP_089322618.1 and WP_089322619.1

10. Thiosulfate Dehydrogenase Demethylmenaquinol 8  periplasm (TSULDHpp2)
   2-Demethylmenaquinol 8 [cytosol] + 2 H+ [periplasm] + Thiosulfate [periplasm] → 2-Demethylmenaquinone 8 [cytosol] + 2 H+ [cytosol] + Hydrogen sulfide [periplasm] + Sulfite [periplasm]

11. Hydrogenase (Demethylmenaquinone-8: 2 protons) (periplasm) (HYD3pp), EC 1.18.99.1
   2-Demethylmenaquinone 8 [cytosol] + 2 H+ [cytosol] + H2 [cytosol] → 2-Demethylmenaquinol 8 [cytosol] + 2 H+ [periplasm]
   Genes: WP_089322618.1 and WP_089322619.1

Genes: WP_089323266.1, WP_089322618.1, WP_089322619.1, WP_089323580.1